# Fatty acid degradation - Yinghuangia sp. ASG 101
KEGG pathway yia00071
Organism: Yinghuangia sp. ASG 101 (Prokaryotes > Bacteria > Actinomycetota > Yinghuangia)
Genes are placed on KEGG's reference pathway by orthology. The organism may not use every step.
Class: Metabolism > Lipid metabolism

beta-Oxidation (module M00087, partly present):
1) Palmitoyl-CoA => trans-Hexadec-2-enoyl-CoA. Palmitoyl-CoA + FAD <=> trans-Hexadec-2-enoyl-CoA + FADH2 (R01279, EC 1.3.8.7). Catalysed by acyl-CoA dehydrogenase: LO772_05995, LO772_06045, LO772_06860, LO772_16045, LO772_29155, LO772_31080, LO772_33305, LO772_34675.
2) trans-Hexadec-2-enoyl-CoA <=> (S)-3-Hydroxyhexadecanoyl-CoA. (S)-3-Hydroxyhexadecanoyl-CoA <=> trans-Hexadec-2-enoyl-CoA + H2O (R04738, EC 4.2.1.17). Catalysed by enoyl-CoA hydratase: LO772_02170, LO772_03820, LO772_04445, LO772_11765, LO772_33955.
3) (S)-3-Hydroxyhexadecanoyl-CoA <=> 3-Oxopalmitoyl-CoA. Reaction R04737. No gene is listed for this step.
4) 3-Oxopalmitoyl-CoA <=> Tetradecanoyl-CoA + Acetyl-CoA. Tetradecanoyl-CoA + Acetyl-CoA <=> CoA + 3-Oxopalmitoyl-CoA (R03991, EC 2.3.1.16). Catalysed by acetyl-CoA acyltransferase: LO772_06000, LO772_08500, LO772_09460, LO772_10655, LO772_20280, LO772_20870, LO772_33365.
5) Tetradecanoyl-CoA => trans-Tetradec-2-enoyl-CoA. Tetradecanoyl-CoA + FAD <=> trans-Tetradec-2-enoyl-CoA + FADH2 (R03990, EC 1.3.8.7). Catalysed by acyl-CoA dehydrogenase: LO772_05995, LO772_06045, LO772_06860, LO772_16045, LO772_29155, LO772_31080, LO772_33305, LO772_34675.
6) trans-Tetradec-2-enoyl-CoA <=> (S)-3-Hydroxytetradecanoyl-CoA. (S)-3-Hydroxytetradecanoyl-CoA <=> trans-Tetradec-2-enoyl-CoA + H2O (R04740, EC 4.2.1.17). Catalysed by enoyl-CoA hydratase: LO772_02170, LO772_03820, LO772_04445, LO772_11765, LO772_33955.
7) (S)-3-Hydroxytetradecanoyl-CoA <=> 3-Oxotetradecanoyl-CoA. Reaction R04739. No gene is listed for this step.
8) 3-Oxotetradecanoyl-CoA <=> Lauroyl-CoA + Acetyl-CoA. Lauroyl-CoA + Acetyl-CoA <=> CoA + 3-Oxotetradecanoyl-CoA (R03858, EC 2.3.1.16). Catalysed by acetyl-CoA acyltransferase: LO772_06000, LO772_08500, LO772_09460, LO772_10655, LO772_20280, LO772_20870, LO772_33365.
9) Lauroyl-CoA => 2-trans-Dodecenoyl-CoA. Lauroyl-CoA + FAD <=> 2-trans-Dodecenoyl-CoA + FADH2 (R03857, EC 1.3.8.7). Catalysed by acyl-CoA dehydrogenase: LO772_05995, LO772_06045, LO772_06860, LO772_16045, LO772_29155, LO772_31080, LO772_33305, LO772_34675.
10) 2-trans-Dodecenoyl-CoA <=> (S)-3-Hydroxydodecanoyl-CoA. (S)-3-Hydroxydodecanoyl-CoA <=> 2-trans-Dodecenoyl-CoA + H2O (R04170, EC 4.2.1.17). Catalysed by enoyl-CoA hydratase: LO772_02170, LO772_03820, LO772_04445, LO772_11765, LO772_33955.
11) (S)-3-Hydroxydodecanoyl-CoA <=> 3-Oxododecanoyl-CoA. Reaction R04741. No gene is listed for this step.
12) 3-Oxododecanoyl-CoA <=> Decanoyl-CoA + Acetyl-CoA. Decanoyl-CoA + Acetyl-CoA <=> CoA + 3-Oxododecanoyl-CoA (R04742, EC 2.3.1.16). Catalysed by acetyl-CoA acyltransferase: LO772_06000, LO772_08500, LO772_09460, LO772_10655, LO772_20280, LO772_20870, LO772_33365.
13) Decanoyl-CoA => trans-Dec-2-enoyl-CoA. Decanoyl-CoA + FAD <=> trans-Dec-2-enoyl-CoA + FADH2 (R04754, EC 1.3.8.7). Catalysed by acyl-CoA dehydrogenase: LO772_05995, LO772_06045, LO772_06860, LO772_16045, LO772_29155, LO772_31080, LO772_33305, LO772_34675.
14) trans-Dec-2-enoyl-CoA <=> (S)-Hydroxydecanoyl-CoA. (S)-Hydroxydecanoyl-CoA <=> trans-Dec-2-enoyl-CoA + H2O (R04744, EC 4.2.1.17). Catalysed by enoyl-CoA hydratase: LO772_02170, LO772_03820, LO772_04445, LO772_11765, LO772_33955.
15) (S)-Hydroxydecanoyl-CoA <=> 3-Oxodecanoyl-CoA. Reaction R04743. No gene is listed for this step.
16) 3-Oxodecanoyl-CoA <=> Octanoyl-CoA + Acetyl-CoA. Octanoyl-CoA + Acetyl-CoA <=> CoA + 3-Oxodecanoyl-CoA (R03778, EC 2.3.1.16). Catalysed by acetyl-CoA acyltransferase: LO772_06000, LO772_08500, LO772_09460, LO772_10655, LO772_20280, LO772_20870, LO772_33365.
17) Octanoyl-CoA => trans-Oct-2-enoyl-CoA. Octanoyl-CoA + FAD <=> trans-Oct-2-enoyl-CoA + FADH2 (R03777, EC 1.3.8.7). Catalysed by acyl-CoA dehydrogenase: LO772_05995, LO772_06045, LO772_06860, LO772_16045, LO772_29155, LO772_31080, LO772_33305, LO772_34675.
18) trans-Oct-2-enoyl-CoA <=> (S)-3-Hydroxyoctanoyl-CoA. (S)-3-Hydroxyoctanoyl-CoA <=> trans-Oct-2-enoyl-CoA + H2O (R04746, EC 4.2.1.17). Catalysed by enoyl-CoA hydratase: LO772_02170, LO772_03820, LO772_04445, LO772_11765, LO772_33955.
19) (S)-3-Hydroxyoctanoyl-CoA <=> 3-Oxooctanoyl-CoA. Reaction R04745. No gene is listed for this step.
20) 3-Oxooctanoyl-CoA <=> Hexanoyl-CoA + Acetyl-CoA. Hexanoyl-CoA + Acetyl-CoA <=> CoA + 3-Oxooctanoyl-CoA (R04747, EC 2.3.1.16). Catalysed by acetyl-CoA acyltransferase: LO772_06000, LO772_08500, LO772_09460, LO772_10655, LO772_20280, LO772_20870, LO772_33365.
21) Hexanoyl-CoA => trans-Hex-2-enoyl-CoA. Hexanoyl-CoA + FAD <=> trans-Hex-2-enoyl-CoA + FADH2 (R04751, EC 1.3.8.7). Catalysed by acyl-CoA dehydrogenase: LO772_05995, LO772_06045, LO772_06860, LO772_16045, LO772_29155, LO772_31080, LO772_33305, LO772_34675.
22) trans-Hex-2-enoyl-CoA <=> (S)-Hydroxyhexanoyl-CoA. (S)-Hydroxyhexanoyl-CoA <=> trans-Hex-2-enoyl-CoA + H2O (R04749, EC 4.2.1.17). Catalysed by enoyl-CoA hydratase: LO772_02170, LO772_03820, LO772_04445, LO772_11765, LO772_33955.
23) (S)-Hydroxyhexanoyl-CoA <=> 3-Oxohexanoyl-CoA. Reaction R04748. No gene is listed for this step.
24) 3-Oxohexanoyl-CoA <=> Butanoyl-CoA + Acetyl-CoA. Acetyl-CoA + Butanoyl-CoA <=> CoA + 3-Oxohexanoyl-CoA (R01177, EC 2.3.1.16, 2.3.1.9). Catalysed by acetyl-CoA C-acetyltransferase: LO772_02215, LO772_06225, LO772_11880, LO772_12395, LO772_18495, LO772_20420, LO772_20670, LO772_27835, LO772_31195, LO772_31220, LO772_31330, LO772_32310, LO772_33385, LO772_35110; acetyl-CoA acyltransferase: LO772_06000, LO772_08500, LO772_09460, LO772_10655, LO772_20280, LO772_20870, LO772_33365.
25) Butanoyl-CoA => Crotonoyl-CoA. Butanoyl-CoA + FAD <=> FADH2 + Crotonoyl-CoA (R01175, EC 1.3.8.7). Catalysed by acyl-CoA dehydrogenase: LO772_05995, LO772_06045, LO772_06860, LO772_16045, LO772_29155, LO772_31080, LO772_33305, LO772_34675.
26) Crotonoyl-CoA <=> (S)-3-Hydroxybutanoyl-CoA. (S)-3-Hydroxybutanoyl-CoA <=> Crotonoyl-CoA + H2O (R03026, EC 4.2.1.17). Catalysed by enoyl-CoA hydratase: LO772_02170, LO772_03820, LO772_04445, LO772_11765, LO772_33955.
27) (S)-3-Hydroxybutanoyl-CoA <=> Acetoacetyl-CoA. Reaction R01975. No gene is listed for this step.
28) Acetoacetyl-CoA <=> Acetyl-CoA. 2 Acetyl-CoA <=> CoA + Acetoacetyl-CoA (R00238, EC 2.3.1.16, 2.3.1.9). Catalysed by acetyl-CoA C-acetyltransferase: LO772_02215, LO772_06225, LO772_11880, LO772_12395, LO772_18495, LO772_20420, LO772_20670, LO772_27835, LO772_31195, LO772_31220, LO772_31330, LO772_32310, LO772_33385, LO772_35110; acetyl-CoA acyltransferase: LO772_06000, LO772_08500, LO772_09460, LO772_10655, LO772_20280, LO772_20870, LO772_33365.

Further reactions:
Hexadecanoic acid <=> Palmitoyl-CoA. ATP + Hexadecanoic acid + CoA <=> AMP + Palmitoyl-CoA + Diphosphate (R01280, EC 6.2.1.3). Catalysed by long-chain-fatty-acid---CoA ligase: LO772_10770, LO772_23385, LO772_24295, LO772_35050.
Primary alcohol <=> Aldehyde. Primary alcohol + NAD+ <=> Aldehyde + NADH + H+ (R00623, EC 1.1.1.1). Catalysed by alcohol dehydrogenase: LO772_15620; S-(hydroxymethyl)glutathione dehydrogenase / alcohol dehydrogenase: LO772_02250, LO772_10565, LO772_25345; alcohol dehydrogenase, propanol-preferring: LO772_04830, LO772_33965.
Aldehyde <=> Fatty acid. Aldehyde + NAD+ + H2O <=> Fatty acid + NADH + H+ (R00631, EC 1.2.1.3). Catalysed by aldehyde dehydrogenase (NAD+): LO772_01695, LO772_02195, LO772_02205, LO772_03505, LO772_06075, LO772_06335, LO772_10795, LO772_13200, LO772_25925, LO772_30015, LO772_30045, LO772_31035, LO772_34015.
Oxidized rubredoxin => Reduced rubredoxin. 2 Reduced rubredoxin + NAD+ + H+ <=> 2 Oxidized rubredoxin + NADH (R02000, EC 1.18.1.3). Catalysed by 3-phenylpropionate/trans-cinnamate dioxygenase ferredoxin reductase component: LO772_04925, LO772_24415.

Modules complete in this genome:
beta-Oxidation, acyl-CoA synthesis (M00086)
